Selenocysteinyl-tRNA(Sec) biosynthesis in Rhizobium giardinii

Class: Aminoacyl-tRNA biosynthesis. Proteins placed by automatic annotation (unreviewed entries).

Sub-pathway: L-seryl-tRNA(Sec) from L-serine and tRNA(Sec)
Step 1 of 1: serine--tRNA ligase (EC 6.1.1.11). Genes: serS (GGD55_004909, A0A7W8XBU5)
  tRNA(Sec) + L-serine + ATP = L-seryl-tRNA(Sec) + AMP + diphosphate + H(+) [RHEA:42580]
  tRNA(Ser) + L-serine + ATP = L-seryl-tRNA(Ser) + AMP + diphosphate + H(+) [RHEA:12292]
